Organism: Solanum lycopersicum
Source: PlantRegMap
Method: promoter motif matches that lie in conserved elements or pass the FunTFBS conservation filter

Targets with a functional binding site (FunTFBS) (34):
ERF-H6, GID1ac, GID1b-2, NAP2, Solyc01g005830.2, Solyc03g051930.2, Solyc03g096770.1, Solyc03g118490.2, Solyc03g119320.1, Solyc03g119760.2, Solyc04g040000.2, Solyc04g072690.2, Solyc04g074520.1, Solyc04g079310.2, Solyc05g007580.1, Solyc05g009630.2, Solyc05g018480.1, Solyc05g048790.1, Solyc06g034150.2, Solyc06g066390.1, Solyc07g007440.1, Solyc07g045140.2, Solyc08g062970.1, Solyc08g075370.2, Solyc08g076020.2,
Solyc08g080960.2, Solyc09g072510.1, Solyc09g091960.2, Solyc10g009540.1, Solyc11g010350.1, Solyc11g065240.1, Solyc11g072150.1, Solyc12g042950.1, TRM19

Targets with a motif in a conserved element (126):
Solyc11g021280.1 Solyc07g052690.2 GID2 Solyc02g087160.2 Solyc05g053660.1 Solyc05g005570.2 Solyc10g081270.1 Solyc04g009920.2 Solyc06g066030.2 Solyc06g060380.2 Solyc02g079940.2 Solyc02g088590.2 Solyc07g045460.2 Solyc04g074460.1 Solyc04g064810.2 Solyc06g033870.1 Solyc02g036330.2 GH3-4 Solyc01g091370.2 Solyc11g040250.1 HSTF24 CYP90B3 Solyc10g084070.1 Solyc03g078110.1 Solyc03g117180.2
Solyc06g084490.1 Solyc03g081290.1 RAV2 Solyc04g074980.2 Solyc06g071470.2 Solyc04g077190.2 Solyc02g092280.1 Solyc02g076920.2 Solyc07g052480.2 Solyc08g080050.2 Solyc01g110180.2 Solyc10g047310.1 Solyc06g051270.2 Solyc04g080040.2 S Solyc12g027500.1 Solyc08g063040.2 Solyc06g069100.1 Solyc05g012790.2 Solyc03g034250.2 Solyc01g097840.2 Solyc02g090160.2 Solyc01g102870.1 Solyc07g063970.2 Solyc04g056310.2
Solyc04g007890.2 Solyc00g036530.1 Solyc07g066290.2 GLK1 Solyc09g014450.2 Solyc12g055980.1 Solyc01g080050.2 Solyc11g044680.1 Solyc02g083000.1 Solyc12g009200.1 Solyc01g007600.2 Solyc02g089260.2 Solyc01g086870.2 Solyc05g040040.1 Solyc06g005300.2 Solyc02g080410.2 Solyc02g081270.2 Solyc03g096090.2 TomloxE Solyc03g081230.1 Solyc01g065800.1 Solyc11g017100.1 Solyc07g063100.2 Solyc06g066430.2 Solyc08g080730.2
Solyc02g080580.1 Solyc01g067900.2 SFP6 Solyc02g036430.1 Solyc03g007310.2 Solyc09g082210.2 Solyc11g069490.1 Solyc06g072760.2 Solyc04g081370.2 Solyc10g078300.1 Solyc11g020830.1 Solyc03g119170.2 Solyc01g107760.2 Solyc11g068970.1 Solyc08g069140.2 Solyc10g011910.2 Solyc08g021930.2 Solyc07g008460.2 Solyc05g007040.1 Solyc01g108340.2 Solyc02g068080.2 Solyc04g080700.2 Solyc12g099810.1 Solyc07g052970.2 Solyc01g098770.1
Solyc05g054750.2 Solyc12g036330.1 Solyc10g054880.1 Solyc02g080520.2 Solyc10g008980.2 Solyc03g123570.2 Solyc03g083030.2 Solyc10g085090.1 Solyc07g043140.1 Solyc03g112080.1 Solyc02g069220.1 Solyc02g011850.1 Solyc01g109260.2 Solyc12g087890.1 Solyc07g066230.2 Solyc02g082690.2 Solyc03g113080.2 Solyc08g077280.1 Solyc01g109920.2 Solyc11g005980.1 Solyc02g070060.1 Solyc02g092130.2 Solyc12g005340.1 Solyc03g121790.2 Solyc05g054990.2
Solyc01g080500.2

Regulon: Solyc07g053570.2 targets
